EMBL GEMs Marinomonas profundimaris D104, a genome-scale metabolic model of Marinomonas profundimaris D104: subsystems with one or two reactions
The model file names no subsystems; reactions are grouped by the subsystem or pathway that their identifiers have in BiGG, VMH, KEGG or MetaCyc, so a group may be only a fragment of its pathway.

Benzoate degradation
1. 3-oxoadipyl-CoA thiolase (3OXCOAT), EC 2.3.1.174
   CoA + 3-Oxoadipyl-CoA → Acetyl-CoA + Succinyl-CoA  (cytosol)
   Genes: WP_024024930.1

Urea cycle and metabolism of amino groups
1. 4-Aminobutyraldehyde:NAD+ oxidoreductase (4ABUTD), EC 1.2.1.3
   4-Aminobutanal + H2O + NADP+ → 4-Aminobutanoate + 2 H+ + NADPH  (cytosol)
   Genes: WP_024024021.1

TCA cycle
1. Pyruvate dehydrogenase (dihydrolipoamide dehydrogenase) reversible (PDHcr), EC 1.8.1.4
   NAD+ + Dihydrolipoamide → H+ + NADH + Lipoamide  (cytosol)
   Genes: WP_024022595.1 or WP_024024422.1
2. Oxoglutarate dehydrogenase (lipoamide) (AKGDa), EC 1.2.4.2
   2-Oxoglutarate + H+ + Lipoamide ⇌ CO2 + S Succinyldihydrolipoamide  (cytosol)
   Genes: WP_024022593.1

Glycerolipid metabolism
1. Alcohol dehydrogenase  glycerol  NADP (ALCD19y), EC 1.1.1.72
   D-Glyceraldehyde + H+ + NADPH → Glycerol + NADP+  (cytosol)
   Genes: WP_024023120.1 or WP_024025531.1
2. D-Glyceraldehyde dehydrogenase (GLYALDDr), EC 1.2.1.3
   D-Glyceraldehyde + H2O + NAD+ → (R)-Glycerate + 2 H+ + NADH  (cytosol)
   Genes: WP_024022342.1 or WP_024024021.1

Redox Metabolism
1. Peroxidase (multiple substrates) (PRDX), EC 1.11.1.7
   Hydrogen peroxide + Methanol → Formaldehyde + 2 H2O  (cytosol)
   Genes: WP_024024843.1
2. Aldehyde dehydrogenase  formaldehyde  NAD (ALDD1), EC 1.2.1.46
   Formaldehyde + H2O + NAD+ → Formate + 2 H+ + NADH  (cytosol)
   Genes: WP_024022342.1 or WP_024024283.1

Sulfur metabolism
1. Aminoacetaldehyde oxidation (ALDD31)
   Aminoacetaldehyde + H2O + NAD+ → Glycine + 2 H+ + NADH  (cytosol)
   Genes: WP_024024021.1
2. Adenosine 5'-phosphosulfate reductase; (APSR), EC 1.8.4.10
   Adenosine 5'-phosphosulfate + Reduced thioredoxin → AMP + 2 H+ + Sulfite + Oxidized thioredoxin  (cytosol)
   Genes: WP_024022447.1

Phenylalanine, tyrosine and tryptophan biosynthesis
1. Anthranilate synthase 2 (ANS2), EC 4.1.3.27
   Chorismate + Ammonium → Anthranilate + H+ + H2O + Pyruvate  (cytosol)
   Genes: WP_024023724.1 and WP_031214723.1

Glycine, serine and threonine metabolism
1. Betaine-aldehyde dehydrogenase (BETALDHx), EC 1.2.1.8
   Betaine aldehyde + H2O + NAD+ → Glycine betaine + 2 H+ + NADH  (cytosol)
   Genes: WP_024025672.1
2. SER AL (SER_AL), EC 4.3.1.19
   L-Serine → H+ + Pyruvate + Ammonia  (cytosol)
   Genes: WP_024025720.1

Alternate Carbon and Nitrogen source, Amines and Polyamines Metabolism
1. Betaine-aldehyde dehydrogenase (BETALDHy), EC 1.2.1.8
   Betaine aldehyde + H2O + NADP+ → Glycine betaine + 2 H+ + NADPH  (cytosol)
   Genes: WP_024025672.1
2. CHOLINE-SULFATASE-RXN (CHOLSH), EC 3.1.6.6
   H2O + Choline sulfate → Choline + H+ + Sulfate  (cytosol)
   Genes: WP_024025535.1

Starch and sucrose metabolism
1. Beta-glucosidase (BGLA), EC 3.2.1.74
   H2O + Cellobiose → 2 D-Glucose  (cytosol)
   Genes: WP_031214974.1
2. Alpha glucosidase (MALT), EC 3.2.1.20
   H2O + Maltose → 2 D-Glucose  (cytosol)
   Genes: WP_024022751.1 or WP_024023593.1

Other Amino Acid Metabolism
1. Choline dehydrogenase (CHOLD), EC 1.1.1.1
   Choline + NAD+ → Betaine aldehyde + H+ + NADH  (cytosol)
   Genes: WP_024025673.1

Transport, ABC system
1. Choline sulfate ABC transporter (CHOLSabc)
   ATP [cytosol] + H2O [cytosol] + Choline sulfate [periplasm] → ADP [cytosol] + H+ [cytosol] + Phosphate [cytosol] + Choline sulfate [cytosol]

Putative Transporters
1. Cyanate transport via proton symport (CYNTt2)
   Cyanate [extracellular space] + H+ [extracellular space] → Cyanate [cytosol] + H+ [cytosol]
   Genes: WP_031214935.1
2. 3-phenylpropionate transport via proton symport, reversible (PPPNt2r)
   H+ [extracellular space] + Phenylpropanoate [extracellular space] ⇌ H+ [cytosol] + Phenylpropanoate [cytosol]
   Genes: WP_024025585.1

Purine metabolism
1. Deoxyguanosine kinase (DGNSK), EC 2.7.1.113, 2.7.1.145, 2.7.1.74
   ATP + Deoxyguanosine → ADP + DGMP + H+  (cytosol)
2. Gnnuc (GNNUC), EC 3.2.2.8
   Guanosine + H2O → Guanine + D-Ribose  (cytosol)
   Genes: WP_024022427.1

Riboflavin metabolism
1. GTP cyclohydrolase II (GTPCII)
   GTP + 3 H2O → Formate + 2 H+ + Diphosphate + 2 5 Diamino 6 hydroxy 4 5 phosphoribosylamino pyrimidine  (cytosol)
   Genes: WP_024022699.1
2. Diaminohydroxyphosphoribosylaminopyrimidine deaminase (DHPPDA)
   H+ + H2O + 2 5 Diamino 6 hydroxy 4 5 phosphoribosylamino pyrimidine → 5-Amino-6-(5'-phosphoribosylamino)uracil + Ammonium  (cytosol)
   Genes: WP_024025634.1

Fatty acid activation
1. Fatty acid  CoA ligase  octadecanoate (FACOAL180), EC 6.2.1.3
   ATP + CoA + Octadecanoate (n-C18:0) → AMP + Diphosphate + Stearoyl-CoA (n-C18:0CoA)  (cytosol)

Fructose and mannose metabolism
1. D Fructose 1 phosphate D glyceraldehyde 3 phosphate lyase (FBA2), EC 4.1.2.13
   D-Fructose 1-phosphate ⇌ Dihydroxyacetone phosphate + D-Glyceraldehyde  (cytosol)
   Genes: WP_024023568.1

Methane metabolism
1. Formate dehydrogenase (FDH), EC 1.2.1.2
   Formate + NAD+ → CO2 + NADH  (cytosol)
   Genes: WP_024024907.1 and WP_024024908.1

Energy Metabolism
1. Quinon:iron(III) oxidoreductase (FERIRDe)
   2 Fe3+ [extracellular space] + Ubiquinol [cytosol] → 2 Fe2+ [extracellular space] + 2 H+ [extracellular space] + Ubiquinone [cytosol]

Iron uptake and metabolism
1. Flavodoxin reductase (NADPH) (FLDR2)
   2 Flavodoxin semi oxidized + NADPH → 2 Flavodoxin reduced + H+ + NADP+  (cytosol)
   Genes: WP_024022516.1 and WP_024024668.1

Membrane bioenergetics
1. FMN reductase  NADPH dependent (FMNRy)
   FMN + H+ + NADPH → NADP+ + Flavin mononucleotide reduced  (cytosol)
   Genes: WP_024024671.1

Glucan Metabolism
1. Glucan hydrolysis by beta-1,4- and beta-1,3 glucosidase (GLS)
   3 H2O + Beta-1,3/1,4-glucan (Barley, n=4, Glc beta1->3,4 Glc) → 4 D-Glucose  (cytosol)
   Genes: WP_031214974.1
2. Glucan hydrolysis by beta-1,4- and beta-1,3 glucosidase (GLS2)
   5 H2O + Beta-1,3/1,4-glucan (Barley, n=6, Glc beta1->3,4 Glc) → 6 D-Glucose  (cytosol)
   Genes: WP_031214974.1

Glyoxylate and dicarboxylate metabolism
1. Glycolate oxidase (GLYCTO1), EC 1.1.3.15
   Glycolate + O2 → Glyoxylate + Hydrogen peroxide  (cytosol)
   Genes: WP_024025511.1
2. Glyoxylate oxidase (GLXO1)
   Glyoxylate + H2O + NAD+ → 2 H+ + NADH + Oxalate  (cytosol)
   Genes: WP_024022342.1 or WP_024024021.1

Glutathione metabolism
1. Glutathione peridoxase (GTHPi), EC 1.11.1.9
   2 Reduced glutathione + Hydrogen peroxide → Oxidized glutathione + 2 H2O  (cytosol)
   Genes: WP_024022759.1

Butanoate metabolism
1. HCO3 equilibration reaction (HCO3E), EC 4.2.1.1
   CO2 + H2O ⇌ H+ + Bicarbonate  (cytosol)
   Genes: WP_024022878.1 (can also be spontaneous)

Tyrosine metabolism
1. 2-hydroxyhepta-2,4-diene-1,7-dioate isomerase (HHDDI)
   2-Hydroxyhepta-2-4-dienedioate ⇌ 2-Oxohept-3-ene-1,7-dioate  (cytosol)
   Genes: WP_024022332.1
2. 2-oxo-hept-3-ene-1,7-dioate hydratase (OHEDH), EC 4.2.1.-
   H2O + 2-Oxohept-3-ene-1,7-dioate → 2,4-Dihydroxyhept-2-enedioate  (cytosol)

Pyrimidine metabolism
1. ITP:cytidine 5'-phosphotransferase (ITCY), EC 2.7.1.48
   Cytidine + ITP → CMP + H+ + IDP  (cytosol)
   Genes: WP_024024738.1 or WP_024025166.1
2. Uridine kinase (ITP:Uridine) (URIK3), EC 2.7.1.48
   ITP + Uridine → H+ + IDP + UMP  (cytosol)
   Genes: WP_024024738.1 or WP_024025166.1

Channel-type facilitator
1. Potassium transport out via proton antiport (Kt3r)
   Potassium [cytosol] + H+ [extracellular space] → H+ [cytosol] + Potassium [extracellular space]
   Genes: WP_024024753.1 or WP_024024754.1 or WP_024024755.1 or WP_024024757.1 or WP_024024758.1

Laminarine Metabolism
1. Laminaribiase (LMN2)
   H2O + Laminaribiose → 2 D-Glucose  (cytosol)
   Genes: WP_031214974.1

Nucleotide Metabolism
1. 5-Methylcytosine aminohydrolase (MCSNAH), EC 3.5.4.1
   H+ + H2O + 5-Methylcytosine ⇌ Ammonium + Thymine  (cytosol)
   Genes: WP_024025591.1

Polyprenyl Metabolism
1. 2C-methyl-D-erythritol 2,4 cyclodiphosphate dehydratase (MECDPDH)
   2-C-methyl-D-erythritol 2,4-cyclodiphosphate + H+ → 1-hydroxy-2-methyl-2-(E)-butenyl 4-diphosphate + H2O  (cytosol)
   Genes: WP_024022243.1

Inositol Metabolism
1. Methylmalonate-semialdehyde dehydrogenase (malonic semialdehyde) (MMSAD3), EC 1.2.1.27
   CoA + Malonate semialdehyde + NAD+ → Acetyl-CoA + CO2 + NADH  (cytosol)
   Genes: WP_024024832.1

Wood Ljungadhl Pathway
1. 5,10-methylenetetrahydrofolate reductase (Ferredoxin) Electron bifurcating (MTHFR5)
   H+ + 5,10-Methylenetetrahydrofolate + 2 NADH + Ferredoxin (oxidized form 4:2) ⇌ 5-Methyltetrahydrofolate + 2 NAD+ + Ferredoxin (reduced form 4:2)  (cytosol)

Nicotinate and nicotinamide metabolism
1. NAPRTase (NAPRT), EC 2.4.2.11
   H+ + Nicotinate + 5-Phospho-alpha-D-ribose 1-diphosphate → Nicotinate D-ribonucleotide + Diphosphate  (cytosol)

Other
1. Ammomnium proton dissociation (NH3c)
   H+ + Ammonia ⇌ Ammonium  (cytosol)
   Genes: none (spontaneous)

Biomass and maintenance functions
1. Nucleoside-triphosphatase (ATP) (NTP1), EC 3.6.4.9
   ATP + H2O → ADP + H+ + Phosphate  (cytosol)
   Genes: WP_024023383.1 or WP_024024740.1 or WP_084545990.1
2. ATP maintenance requirement (ATPM), EC 3.6.1.15, 3.6.1.3, 3.6.1.5
   ATP + H2O → ADP + H+ + Phosphate  (cytosol)
   Genes: none (spontaneous)

Nitrite metabolism
1. NTRARz
   Nitrate + Reduced thioredoxin → H2O + Nitrite + Oxidized thioredoxin  (cytosol)
   Genes: WP_024025353.1

Gluconeogenesis
1. Pyruvate dehydrogenase (lipoamide) (PDHa), EC 1.2.4.1
   H+ + Pyruvate + Lipoamide → CO2 + S-Acetyldihydrolipoamide  (cytosol)
   Genes: WP_024024142.1
2. Pyruvate dehydrogenase (dihydrolipoamide) reversible (PDHbr), EC 2.3.1.12
   CoA + S-Acetyldihydrolipoamide ⇌ Acetyl-CoA + Dihydrolipoamide  (cytosol)

Respiration
1. Polyphosphate kinase (PPK2r)
   ATP + Diphosphate → ADP + Inorganic triphosphate  (cytosol)
   Genes: WP_024024772.1

Alternate Carbon source
1. Raffinose hydrolase (RAFHpp), EC 3.2.1.26
   H2O + Raffinose → D-Fructose + Melibiose  (periplasm)

Pentose and glucuronate interconversions
1. Ribitol transport in via proton symporter (Rbtt2)
   H+ [extracellular space] + Ribitol [extracellular space] → H+ [cytosol] + Ribitol [cytosol]
2. Ribitol dehydrogenase (RBTDG), EC 1.1.1.56
   NAD+ + Ribitol ⇌ H+ + NADH + D-Ribulose  (cytosol)
   Genes: WP_024024592.1

Alanine, aspartate and glutamate metabolism
1. Serine-pyruvate aminotransferase (SPTc), EC 2.6.1.51
   Pyruvate + L-Serine ⇌ L-Alanine + Hydroxypyruvate  (cytosol)
   Genes: WP_024022904.1

Oxidoreduction of electron transfer metabolites
1. Succinyl-coA reductase (NADPH) (SSCOARy), EC 1.2.1.76
   H+ + NADPH + Succinyl-CoA ⇌ CoA + NADP+ + Succinic semialdehyde  (cytosol)
   Genes: WP_024024328.1

SUCC transport
1. Succinate transport via ABC system (SUCCabc)
   ATP [cytosol] + H2O [cytosol] + Succinate [extracellular space] → ADP [cytosol] + H+ [cytosol] + Phosphate [cytosol] + Succinate [cytosol]
   Genes: WP_024024720.1

Lipopolysaccharide biosynthesis
1. DTDP-4-dehydrorhamnose reductase (TDPDRRr), EC 1.1.1.133
   DTDP-L-rhamnose + NADP+ ⇌ DTDP-4-dehydro-6-deoxy-L-mannose + H+ + NADPH  (cytosol)
   Genes: WP_031214552.1

Cofactor and Prosthetic Group Metabolism
1. Hydrogen peroxide reductase (thioredoxin) (THIORDXi), EC 1.11.1.16
   Hydrogen peroxide + Reduced thioredoxin → 2 H2O + Oxidized thioredoxin  (cytosol)
   Genes: WP_024022759.1 or (WP_024022414.1 and WP_024025530.1) or (WP_024024040.1 and WP_024025530.1)

Thiamine metabolism
1. Thiaminase (TMN), EC 3.5.99.2
   H2O + Thiamin → 4-Amino-5-hydroxymethyl-2-methylpyrimidine + 4-Methyl-5-(2-hydroxyethyl)-thiazole + H+  (cytosol)

Tryptophan metabolism
1. Tryptophan transaminase (TRPTA), EC 2.6.1.27
   2-Oxoglutarate + L-Tryptophan ⇌ L-Glutamate + Indolepyruvate  (cytosol)
   Genes: WP_024022357.1 or WP_024022524.1 or WP_024022649.1 or WP_024022692.1

UREA CYCLE
1. Urease (UREA), EC 3.5.1.5
   2 H+ + H2O + Urea → CO2 + 2 Ammonium  (cytosol)
   Genes: (WP_012068672.1 and WP_024024541.1 and WP_024024542.1) or (WP_012068672.1 and WP_024024538.1 and WP_024024539.1 and WP_024024540.1 and WP_024024541.1 and WP_024024542.1 and WP_024024543.1)

Xylan Metabolism
1. Exo-xylosidase (XYLOS2)
   2 H2O + Xylotriose ⇌ 3 D-Xylose  (cytosol)
   Genes: WP_031214974.1
2. Exo-xylosidase (XYLOS3)
   H2O + Xylobiose ⇌ 2 D-Xylose  (cytosol)
   Genes: WP_031214974.1